A KEGG organism pathway
Organism: Scleropages formosus (Asian bonytongue) (Eukaryotes > Animals > Fishes > other Teleostei) (part 1 of 2)
Derived from the reference map by orthology, which does not show that the pathway is active here.

Interactions and regulation (reference wiring, genes placed by orthology):
- Key: -> activation, -| inhibition, => induced expression, =| repressed expression, --- binding, -+- dissociation, ..> indirect effect, -/- lost interaction, ... state change.
- nrcama/108942270 [NRCAM] --- nrcama/108942270 [NRCAM]
- nrcama/108942270 [NRCAM] -> the complex of 108918230 [NRP2]/108920686 [NRP2] + 108939320 [PLXNA]; ank3b/108920682 [ANK2]/108932724 [ANK3]; kcnq2b/kcnq3
- ank3b/108920682 [ANK2]/108932724 [ANK3] --- sptbn4b group (sptbn4b, sptbn1, 108921918 [SPTAN], 108934758 [SPTAN])
- f11r.1/108928757 [F11R] --- f11r.1/108928757 [F11R]
- f11r.1/108928757 [F11R] -> afdna; rapgef6 group (rapgef6, rapgef2b, 108929682 [RAPGEF6], 108930833 [RAPGEF2]); the complex of pard3aa/108937575 [PARD3] + pard6a group (pard6a, pard6gb, pard6b, 108926395 [PARD6], 108933955 [PARD6]) + prkci; tjp2b/108927871 [TJP2]
- rapgef6 group -> rap1a group (rap1a, rap1b, 108930477 [RAP1A], 108920959 [RAP1B])
- afdna -> rap1a group
- nfasca/108940287 [NFASC] --- nrcama/108942270 [NRCAM]
- cntn1b/cntn2/108942271 [CNTN1] --- nrcama/108942270 [NRCAM]
- ntn5 group (ntn5, ntn2, ntn1a, 108937265 [NTN1]) --- dcc
- dcc -> ptk2aa/108940645 [PTK2]; nck1b/nck1a; pak1/108921266 [PAK1]; plcg1 group (plcg1, plcg2, 108926447 [PLCG1], 108932661 [PLCG1], 108926548 [PLCG2])
- ptk2aa/108940645 [PTK2] -> fynb group (fynb, src, 108921798 [FYN], 108936597 [SRC])
- fynb group -> rhocb group (rhocb, rhoab, 108918464 [RHOA], 108930482 [RHOA], 108933842 [RHOA], 108939298 [RHOA])
- plcg1 group -> D-myo-Inositol 1,4,5-trisphosphate
- pak1/108921266 [PAK1] -> cdc42l/cdc42/108940272 [CDC42]; rac1/108933523 [RAC1]
- nck1b/nck1a -> cdc42l/cdc42/108940272 [CDC42]; rac1/108933523 [RAC1]
- ntn5 group --- the complex of unc5da group (unc5da, unc5b, unc5a, unc5cb, unc5ca, unc5db) + dcc
- the complex of unc5da group + dcc -> ptpn11a
- src/108936597 [SRC] -> the complex of unc5da group + dcc (phosphorylation)
- ptk2aa/108940645 [PTK2] -> the complex of unc5da group + dcc (phosphorylation)
- itga5 group (itga5, itgb3, itgb3a, 108918298 [ITGA5]) --- f11r.1/108928757 [F11R]
- itgb2/108933547 [ITGAL]/108924294 [ITGB2] --- f11r.1/108928757 [F11R]
- jam2a group (jam2a, jam3b, 108931703 [JAM2], 108928699 [JAM3]) --- jam2a/108931703 [JAM2]
- jam2a/108931703 [JAM2] -> the complex of pard3aa/108937575 [PARD3] + pard6a group + prkci; tjp2b/108927871 [TJP2]
- itga4 group (itga4, 108927950 [ITGA4], 108927721 [ITGB1], 108937756 [ITGB1]) --- jam2a/108931703 [JAM2]
- jam2a group --- jam3b/108928699 [JAM3]
- jam3b/108928699 [JAM3] -> the complex of pard3aa/108937575 [PARD3] + pard6a group + prkci; tjp2b/108927871 [TJP2]
- vsig8b/vsig8a/cxadr --- jam3b/108928699 [JAM3]
- itgb2 group (itgb2, 108926045 [ITGAM], 108933012 [ITGAM], 114909217 [ITGAM], 114909219 [ITGAM], 108924294 [ITGB2]) --- jam3b/108928699 [JAM3]
- l1cama/108918419 [L1CAM] --- l1cama/108918419 [L1CAM]
- l1cama/108918419 [L1CAM] -> kdr; fgfr1b/fgfr1a; the complex of nrp1a/108937703 [NRP1] + 108939320 [PLXNA]; ank3b/108920682 [ANK2]/108932724 [ANK3]; map2/108922326 [MAP2]
- map2/108922326 [MAP2] --- tuba5 group (tuba5, tubb5, tubb4ba, tubb1, tubb4bb, tubb2b, tubb3, tubb6, 108918121 [TUBA], 108918420 [TUBA], 108918534 [TUBA], 108920632 [TUBA], 108920633 [TUBA], 108920693 [TUBA], 108920697 [TUBA], 108920706 [TUBA], 108932549 [TUBA], 108932550 [TUBA], 108932551 [TUBA], 108932567 [TUBA], 108932580 [TUBA], 114909073 [TUBA], 114909334 [TUBA], 108918893 [TUBB], 108922689 [TUBB], 108924913 [TUBB], 108926323 [TUBB], 108926583 [TUBB], 108931906 [TUBB], 108935846 [TUBB], 108937719 [TUBB], 108939328 [TUBB], 114910918 [TUBB])
- cntn1b/cntn2/108942271 [CNTN1] --- l1cama/108918419 [L1CAM]
- slit1a/slit2/108924720 [SLIT1] --- robo1 group (robo1, robo2, 108921268 [ROBO1], 108921198 [ROBO2])
- robo1 group -> arhgap4b group (arhgap4b, srgap3, srgap1a, srgap2, 108931630 [SRGAP], 108939391 [SRGAP], 108939837 [SRGAP]); 108922661 [ABL1]/108938597 [ABL1]
- robo1 group -| akt1 group (akt1, akt2, akt3a, 108921701 [AKT])
- 108922661 [ABL1]/108938597 [ABL1] -| ctnnb1/108927865 [CTNNB1] (phosphorylation)
- ctnnb1/108927865 [CTNNB1] --- 108931848 [CDH2]/108937722 [CDH2]
- arhgap4b group -| cdc42l/cdc42/108940272 [CDC42]; rhocb group
- akt1 group -| gsk3ba/108920063 [GSK3B] (phosphorylation)
- gsk3ba/108920063 [GSK3B] -| ctnnb1/108927865 [CTNNB1] (phosphorylation)
- robo3 -> robo1 group
- itgb2/108924294 [ITGB2] --- jam3b/108928699 [JAM3]
- itga5 group --- jam3b/108928699 [JAM3]
- igsf5a --- igsf5a
- igsf5a -> magi1b/108940239 [AIP3]
- jam3b/108928699 [JAM3] --- vsig8b/vsig8a/cxadr
- vsig8b/vsig8a/cxadr -> mpdz/108925694 [MPDZ]; magi1b/108940239 [AIP3]; rapgef6/108929682 [RAPGEF6]
- magi1b/108940239 [AIP3] -> rap1a group
- rapgef6/108929682 [RAPGEF6] -> rap1a group
- vsig8b/vsig8a/cxadr --- vsig8b/vsig8a/cxadr
- nrcama/108942270 [NRCAM] --- nfasca/108940287 [NFASC]
- nfasca/108940287 [NFASC] -> ank3b/108920682 [ANK2]/108932724 [ANK3]
- the complex of cntnap1/108928258 [CNTNAP1] + cntn1b/108942271 [CNTN1] --- nfasca/108940287 [NFASC]
- slit2 --- robo2/108921198 [ROBO2]
- robo2/108921198 [ROBO2] -| nck1b/nck1a
- robo2/108921198 [ROBO2] -> arhgap4b group
- arhgap4b group -| 108940044 [MYH9s]
- nck1b/nck1a -> the complex of 108918789 [WASL]/108931433 [WASL]/108936987 [WASL] + pak4 group (pak4, pak6, pak1, pak2b, pak5, 108921266 [PAK1], 108936692 [PAK2], 108925475 [PAK3], 108934431 [PAK3])
- the complex of 108918789 [WASL]/108931433 [WASL]/108936987 [WASL] + pak4 group -> actb group (actb, 108922513 [ACTB_G1], 108922518 [ACTB_G1], 108922540 [ACTB_G1])
- nphs1 -> nck1b/nck1a
- esama/108928722 [ESAM] --- esama/108928722 [ESAM]
- esama/108928722 [ESAM] -> magi1b/108940239 [AIP3]
- clmpa/108932151 [ASAM] --- clmpa/108932151 [ASAM]
- cntn1b/108942271 [CNTN1] --- cntn1b/108942271 [CNTN1]
- cntn1b/108942271 [CNTN1] -> epb41l2 group (epb41l2, epb41l3a, 108923406 [EPB41L1_2_3], 108940516 [EPB41L1_2_3]); fynb/108921798 [FYN]
- epb41l2 group --- 108921918 [SPTAN]/108934758 [SPTAN]
- nfasca/108940287 [NFASC] --- cntn1b/108942271 [CNTN1]
- l1cama/108918419 [L1CAM] --- cntn1b/108942271 [CNTN1]
- nrcama/108942270 [NRCAM] --- cntn1b/108942271 [CNTN1]
- ptprz1a/108918776 [PTPRZ] --- cntn1b/108942271 [CNTN1]
- cntn2 --- cntn2
- cntn2 -> epb41l2 group; kcna4 group (kcna4, 108920818 [KCNA1], 108939292 [KCNA4], 108942545 [KCNA6]); lyn/108937715 [LYN]
- cntnap1/108928258 [CNTNAP1] -> cntn1b/108942271 [CNTN1]
- slit2 --- the complex of robo1/108921268 [ROBO1] + robo4
- the complex of robo1/108921268 [ROBO1] + robo4 -> unc5da group; cdc42l/cdc42/108940272 [CDC42]; pxna; git1
- unc5da group -| kdr
- git1 -| arf6a/108941518 [ARF6]
- arf6a/108941518 [ARF6] -> rac1/108933523 [RAC1]
- pxna -| arf6a/108941518 [ARF6]
- cdc42l/cdc42/108940272 [CDC42] -> baiap2b/baiap2a/108923810 [BAIAP2]
- baiap2b/baiap2a/108923810 [BAIAP2] -> actb group (indirect effect)
- slit3 --- the complex of robo1/108921268 [ROBO1] + robo4
- ptprdb group (ptprdb, ptprd, ptprf, 108921597 [PTPRS], 108939821 [PTPRS]) --- ptprdb group
- ptprdb group -> ppfia2 group (ppfia2, ppfia4, ppfia1, 108923928 [PPFIA], 108941623 [PPFIA], 108942402 [PPFIA]); the complex of caskin1 group (caskin1, 108936873 [CASKIN], 108937387 [CASKIN], 108940015 [CASKIN]) + cask/108920534 [CASK]; triob/108919298 [TRIO]
- ppfia2 group -> erc1b; rims1b/108927019 [RIMS1]; git1; grip2b group (grip2b, grip1, 108920725 [GRIP], 108941927 [GRIP])
- triob/108919298 [TRIO] -> rhocb group; rac1/108933523 [RAC1]
- lrfn5a --- ptprdb group
- lrrc4ba/108923865 [LRRC4B] --- ptprdb group
- lrrc4ca/108934611 [LRRC4C] --- ptprf
- ncam3 group (ncam3, ncam1b, ncam1a, ncam2, 108931725 [NCAM]) --- cntn2
- l1cama/108918419 [L1CAM] --- cntn2
- nrcama/108942270 [NRCAM] --- cntn2
- app/108931713 [APP] --- cntn2
- ptprz1a/108918776 [PTPRZ] --- cntn2
- cntnap2/108935522 [CNTNAP2] -> cntn2
- nphs1 --- nphs1; kirrel2 group (kirrel2, kirrel1b, 108921321 [KIRREL], 108926150 [KIRREL], 108932189 [KIRREL])
- kirrel2 group -> cd2ap; nck1b/nck1a; the complex of pard3aa/108937575 [PARD3] + pard6a group + prkci; cask/108920534 [CASK]
- nck1b/nck1a -> 108918789 [WASL]/108931433 [WASL]/108936987 [WASL] (indirect effect)
- 108918789 [WASL]/108931433 [WASL]/108936987 [WASL] -> arpc5l group (arpc5l, arpc5a, arpc5b, arpc3, arpc1a, actr3b, actr2a, arpc2, 108922575 [ARPC5], 114910767 [ARPC5], 108929764 [ARPC4], 108936968 [ARPC4], 108921939 [ARPC3], 108922520 [ARPC1A_B], 108926932 [ARPC1A_B], 108927202 [ARPC1A_B], 108937245 [ARPC1A_B], 108922246 [ACTR3], 114912293 [ACTR3], 108927095 [ACTR2], 108928795 [ARPC2]) (indirect effect)
- arpc5l group -> actb group
- cd2ap -> nphs2 (indirect effect)
- nphs2 -> trpc6a; actb group
- nphs1 -> cd2ap; the complex of pard3aa/108937575 [PARD3] + pard6a group + prkci
- kirrel2 group --- nphs1; kirrel2 group
- magi1b/108940239 [AIP3] -> actb group
- ntrk3b/108926537 [NTRK3] --- 108921597 [PTPRS]/108939821 [PTPRS]
- 108921597 [PTPRS]/108939821 [PTPRS] -> ctnnb1/108927865 [CTNNB1] (dephosphorylation)
- ctnnb1/108927865 [CTNNB1] --- cdh31/108934563 [CDH1]/114911890 [CDH1]
- slitrk1 group (slitrk1, slitrk5, slitrk5b, slitrk6, slitrk2, 108942612 [SLITRK1]) --- 108921597 [PTPRS]/108939821 [PTPRS]
- il1rapl2 group (il1rapl2, 108920479 [IL1RAPL], 108931032 [IL1RAPL], 108933094 [IL1RAPL]) --- ptprdb/ptprd
- ptprdb/ptprd -> mtss2 group (mtss2, mtss1, 108919309 [MTSS1], 108937819 [MTSS1], 108940657 [MTSS1])
- il1rap --- ptprdb/ptprd
- nlgn4x group (nlgn4x, nlgn3a, nlgn2a, 108921745 [NLGN], 108930701 [NLGN], 108934198 [NLGN], 108934200 [NLGN], 108937241 [NLGN], 114911072 [NLGN]) --- ptprdb/ptprd
- mpz --- mpz
- mpz -> pmp22b/108935804 [PMP22]; mbpa/108940666 [MBP]
- rhoab group (rhocb, rhoab, rac1, 108918464 [RHOA], 108930482 [RHOA], 108933842 [RHOA], 108939298 [RHOA], 108933523 [RAC1]) -> ptk2aa/108940645 [PTK2]; bcar1/108933991 [BCAR1]; pxna; mylk2 group (mylk2, mylk3, mylk4b, mylk4a, 108928141 [MYLK], 108929005 [MYLK], 108941557 [MYLK]) (indirect effect)
- rhoab group -> 108926909 [RDX]; actn1/actn4/108924087 [ACTN1_4]
- actn1/actn4/108924087 [ACTN1_4] --- actb group
- 108926909 [RDX] --- actb group
- prkca group (prkca, prkcg, 108937063 [PRKCA], 108927032 [PRKCB], 108937416 [PRKCB]) -> mapk13 group (mapk13, mapk11, mapk12a, 108938227 [P38], 108939429 [P38]); mapk8a group (mapk8a, mapk8b, mapk10, mapk9, 108934371 [JNK]); mapk1/mapk3/108933025 [ERK] (indirect effect)
- slitrk3a group (slitrk1, slitrk3a, slitrk2, 108942612 [SLITRK1]) --- ptprdb/ptprd
- nectin3a group (nectin3a, nectin1b, nectin4a, 108921308 [NECTIN3], 108924822 [NECTIN1], 108937944 [NECTIN4]) --- nectin1b/108924822 [NECTIN1]
- nectin1b/108924822 [NECTIN1] -> afdna
- afdna -> lmo7a/108920545 [LMO7]; ssx2ipa/108939751 [SSX2IP]; actn1/actn4/108924087 [ACTN1_4]; sorbs1; 108918053 [VCL]/108939667 [VCL]; cdc42l/cdc42/108940272 [CDC42]
- ssx2ipa/108939751 [SSX2IP] -> actb group
- lmo7a/108920545 [LMO7] -> actb group
- actn1/actn4/108924087 [ACTN1_4] -> actb group
- cdc42l/cdc42/108940272 [CDC42] -> iqgap1 (indirect effect)
- rap1a group -> iqgap1 (indirect effect)
- sorbs1 -> actb group
- 108918053 [VCL]/108939667 [VCL] -> actb group
- 108921308 [NECTIN3] group (nectin3a, 108921308 [NECTIN3], 108922111 [NECTIN2], 108923690 [NECTIN2], 108937929 [NECTIN2]) --- 108922111 [NECTIN2]/108923690 [NECTIN2]/108937929 [NECTIN2]
- 108922111 [NECTIN2]/108923690 [NECTIN2]/108937929 [NECTIN2] -> afdna
- 108922107 [TIGIT]/108923781 [TIGIT] --- 108922111 [NECTIN2]/108923690 [NECTIN2]/108937929 [NECTIN2]
- GD1b/D-Galactosyl-N-acetyl-D-galactosaminyl-(N-acetylneuraminyl)-D-galactosyl-D-glucosylceramide/N-Acetylneuraminyl-D-galactosyl-N-acetyl-D-galactosaminyl-(N-acetylneuraminyl)-D-galactosyl-D-glucosylceramide --- mag
- mag -> tuba5 group; dynll1/dynll2a/108921270 [DYNLL]
- cd226 --- 108922111 [NECTIN2]/108923690 [NECTIN2]/108937929 [NECTIN2]
- nectin1b group (nectin3a, nectin1b, nectin4a, 108921308 [NECTIN3], 108924822 [NECTIN1], 108922111 [NECTIN2], 108923690 [NECTIN2], 108937929 [NECTIN2], 108937944 [NECTIN4]) --- nectin3a/108921308 [NECTIN3]
- nectin3a/108921308 [NECTIN3] -> afdna
- 108922107 [TIGIT]/108923781 [TIGIT] --- nectin3a/108921308 [NECTIN3]
- nectin4a group (nectin1b, nectin4a, 108924822 [NECTIN1], 108937944 [NECTIN4]) --- nectin4a/108937944 [NECTIN4]
- nectin4a/108937944 [NECTIN4] -> afdna
- cadm4 group (cadm4, cadm1b, cadm1a, cadm2a, cadm3, nectin1b, 108941231 [CADM2], 108924822 [NECTIN1]) --- cadm3
- cadm3 -> cask/108920534 [CASK]; mpp7a group (mpp7a, mpp3a, 108919275 [MPP3], 108937581 [MPP3]); epb41l2 group
- mpp7a group -> actb group (indirect effect)
- cask/108920534 [CASK] -> actb group (indirect effect)
- epb41l2 group -> actb group (indirect effect)
- cadm1b group (cadm1b, cadm1a, cadm2a, nectin3a, cadm3, 108941231 [CADM2], 108921308 [NECTIN3]) --- cadm1b/cadm1a
- cadm1b/cadm1a -> cask/108920534 [CASK]; mpp7a group; epb41l2 group
- 108930134 [CD84]/114910186 [CD84]/114912439 [CD84] --- 108930134 [CD84]/114910186 [CD84]/114912439 [CD84]
- 108930134 [CD84]/114910186 [CD84]/114912439 [CD84] -> sh2d1aa/108925419 [SH2D1A]/108926500 [SH2D1A]; 108939543 [SH2D1B]; ptpn6/ptpn11a; inpp5d; csk/cskl
- sh2d1aa/108925419 [SH2D1A]/108926500 [SH2D1A] -> fynb/lck/108921798 [FYN]
- fynb/lck/108921798 [FYN] -> prkcq/108935967 [PRKCQ]; inpp5d (phosphorylation)
- inpp5d -> dok1b/dok2/114912406 [DOK1] (indirect effect)
- dok1b/dok2/114912406 [DOK1] -> rasa1b/rasa1a (indirect effect)
- 108939543 [SH2D1B] -> fynb/108921798 [FYN]
- fynb/108921798 [FYN] -> plcg1 group (phosphorylation)
- plcg1 group -> Calcium cation (indirect effect)
- plcg1 group -> mapk1/mapk3/108933025 [ERK] (indirect effect)
- crtam --- cadm1b/cadm1a
- 108922111 [NECTIN2]/108923690 [NECTIN2]/108937929 [NECTIN2] --- cd226
- cd226 -> the complex of itgb2/108933547 [ITGAL]/108924294 [ITGB2] + fynb/108921798 [FYN]; grb2b/grb2a
- grb2b/grb2a -> lcp2a
- grb2b/grb2a -> pik3r1 group (pik3r1, pik3cb, pik3cd, pik3ca, 108930594 [PIK3R1_2_3], 108935188 [PIK3R1_2_3], 108935510 [PIK3R1_2_3], 108938124 [PIK3R1_2_3], 108921677 [PIK3CA_B_D], 108923074 [PIK3CA_B_D]) (indirect effect)
- pik3r1 group -> akt1 group (indirect effect)
- akt1 group -| foxo1a (phosphorylation)
- cd86 --- 108920653 [CD28]
- 108920653 [CD28] -> pik3r1 group; grb2b/grb2a
- pik3r1 group -> pdpk1 (indirect effect)
- pdpk1 -> akt1 group (indirect effect)
- 108921308 [NECTIN3] group --- 108922107 [TIGIT]/108923781 [TIGIT]
- 108922107 [TIGIT]/108923781 [TIGIT] -> grb2b/grb2a
- grb2b/grb2a -> inpp5d
- inpp5d -| map2k1/map2k2a/map2k2; pik3r1 group; traf6/108934700 [TRAF6] (indirect effect)

Genes:
- mylk2 (108926394): myosin light chain kinase family member 4-like [K00907; EC 2.7.11.18]
- 108928141: myosin light chain kinase, smooth muscle-like [K00907; EC 2.7.11.18]
- 108929005: myosin light chain kinase, smooth muscle-like isoform X1 [K00907; EC 2.7.11.18]
- mylk3 (108937818): myosin light chain kinase 3 isoform X1 [K00907; EC 2.7.11.18]
- mylk4b (108939199): myosin light chain kinase family member 4 [K00907; EC 2.7.11.18]
- 108941557: myosin light chain kinase, smooth muscle-like isoform X1 [K00907; EC 2.7.11.18]
- mylk4a (108942076): myosin light chain kinase 3-like [K00907; EC 2.7.11.18]
- 108921677: phosphatidylinositol 4,5-bisphosphate 3-kinase catalytic subunit alpha isoform [K00922; EC 2.7.1.153]
- 108923074: phosphatidylinositol 4,5-bisphosphate 3-kinase catalytic subunit alpha isoform-like isoform X1 [K00922; EC 2.7.1.153]
- pik3cb (108932407): phosphatidylinositol 4,5-bisphosphate 3-kinase catalytic subunit beta isoform [K00922; EC 2.7.1.153]
- pik3cd (108933929): phosphatidylinositol 4,5-bisphosphate 3-kinase catalytic subunit delta isoform isoform X1 [K00922; EC 2.7.1.153]
- pik3ca (108937366): phosphatidylinositol 4,5-bisphosphate 3-kinase catalytic subunit alpha isoform [K00922; EC 2.7.1.153]
- 108926447: 1-phosphatidylinositol 4,5-bisphosphate phosphodiesterase gamma-1-like isoform X1 [K01116; EC 3.1.4.11]
- 108932661: 1-phosphatidylinositol 4,5-bisphosphate phosphodiesterase gamma-1-like isoform X1 [K01116; EC 3.1.4.11]
- plcg1 (108936962): 1-phosphatidylinositol 4,5-bisphosphate phosphodiesterase gamma-1 isoform X1 [K01116; EC 3.1.4.11]
- 108927865: catenin beta 1 [K02105]
- ctnnb1 (108940690): catenin beta 1 [K02105]
- pik3r1 (108929926): phosphatidylinositol 3-kinase regulatory subunit alpha isoform X1 [K02649]
- 108930594: phosphatidylinositol 3-kinase regulatory subunit gamma isoform X1 [K02649]
- 108935188: phosphatidylinositol 3-kinase regulatory subunit gamma-like isoform X1 [K02649]
- 108935510: phosphatidylinositol 3-kinase regulatory subunit gamma isoform X2 [K02649]
- 108938124: phosphatidylinositol 3-kinase regulatory subunit alpha-like isoform X1 [K02649]
- 108937063: protein kinase C alpha type-like isoform X1 [K02677; EC 2.7.11.13]
- prkca (108940048): protein kinase C alpha type [K02677; EC 2.7.11.13]
- 108920063: glycogen synthase kinase-3 beta isoform X1 [K03083; EC 2.7.11.26]
- gsk3ba (108929508): glycogen synthase kinase-3 beta-like isoform X1 [K03083; EC 2.7.11.26]
- inpp5d (108937425): phosphatidylinositol 3,4,5-trisphosphate 5-phosphatase 1 isoform X1 [K03084; EC 3.1.3.86]
- 108934700: TNF receptor-associated factor 6-like isoform X1 [K03175; EC 2.3.2.27]
- traf6 (108942315): TNF receptor-associated factor 6 [K03175; EC 2.3.2.27]
- fga (108936732): fibrinogen alpha chain [K03903]
- fgb (108936645): fibrinogen beta chain [K03904]
- fgg (108924474): fibrinogen gamma chain [K03905]
- 108936684: fibrinogen gamma chain-like isoform X1 [K03905]
- pard3aa (108927720): partitioning defective protein 3 [K04237]
- 108937575: partitioning defective protein 3 [K04237]
- rasa1b (108930023): Ras GTPase-activating protein 1 [K04352]
- rasa1a (108938639): Ras GTPase-activating protein 1 [K04352]
- rap1a (108928254): Ras-related protein Rap-1A [K04353]
- 108930477: Ras-related protein Rap-1A [K04353]
- fgfr1b (108923597): fibroblast growth factor receptor 1-A-like isoform X1 [K04362; EC 2.7.10.1]
- fgfr1a (108929518): fibroblast growth factor receptor 1-A-like isoform X1 [K04362; EC 2.7.10.1]
- grb2b (108937443): growth factor receptor-bound protein 2 isoform X1 [K04364]
- grb2a (108939904): growth factor receptor-bound protein 2-like [K04364]
- map2k1 (108926724): dual specificity mitogen-activated protein kinase kinase 1 isoform X1 [K04368; EC 2.7.12.2]
- map2k2a (108919814): dual specificity mitogen-activated protein kinase kinase 2 [K04369; EC 2.7.12.2]
- map2k2 (108921692): dual specificity mitogen-activated protein kinase kinase 2 isoform X1 [K04369; EC 2.7.12.2]
- mapk1 (108920146): mitogen-activated protein kinase 1 [K04371; EC 2.7.11.24]
- 108933025: mitogen-activated protein kinase 1 [K04371; EC 2.7.11.24]
- mapk3 (108941664): mitogen-activated protein kinase 1-like [K04371; EC 2.7.11.24]
- 108933523: ras-related C3 botulinum toxin substrate 1 [K04392]
- rac1 (108940105): ras-related C3 botulinum toxin substrate 1 isoform X1 [K04392]
- cdc42l (108922119): cell division control protein 42 homolog [K04393]
- cdc42 (108938226): cell division control protein 42 homolog isoform X1 [K04393]
- 108940272: cell division control protein 42 homolog isoform X1 [K04393]
- 108921266: serine/threonine-protein kinase PAK 1-like isoform X1 [K04409; EC 2.7.11.1]
- pak1 (108924646): serine/threonine-protein kinase PAK 1 [K04409; EC 2.7.11.1]
- pak2b (108927549): serine\/threonine-protein kinase PAK 2 [K04410; EC 2.7.11.1]
- 108936692: serine\/threonine-protein kinase PAK 2-like isoform X1 [K04410; EC 2.7.11.1]
- mapk8a (108918109): mitogen-activated protein kinase 8 isoform X1 [K04440; EC 2.7.11.24]
- mapk8b (108918907): mitogen-activated protein kinase 8B isoform X1 [K04440; EC 2.7.11.24]
- 108934371: mitogen-activated protein kinase 9-like isoform X1 [K04440; EC 2.7.11.24]
- mapk10 (108935733): mitogen-activated protein kinase 10 isoform X1 [K04440; EC 2.7.11.24]
- mapk9 (108936860): mitogen-activated protein kinase 9-like isoform X1 [K04440; EC 2.7.11.24]
- mapk13 (108928253): mitogen-activated protein kinase 13-like [K04441; EC 2.7.11.24]
- mapk11 (108931109): mitogen-activated protein kinase 11 [K04441; EC 2.7.11.24]
- mapk12a (108931124): mitogen-activated protein kinase 12-like isoform X1 [K04441; EC 2.7.11.24]
- 108938227: mitogen-activated protein kinase 14A isoform X1 [K04441; EC 2.7.11.24]
- 108939429: mitogen-activated protein kinase 14A-like [K04441; EC 2.7.11.24]
- akt1 (108919646): RAC-alpha serine/threonine-protein kinase [K04456; EC 2.7.11.1]
- 108921701: RAC-beta serine\/threonine-protein kinase [K04456; EC 2.7.11.1]
- akt2 (108927252): RAC-beta serine\/threonine-protein kinase-like [K04456; EC 2.7.11.1]
- akt3a (108932833): RAC-gamma serine/threonine-protein kinase [K04456; EC 2.7.11.1]
- 108918464: rho-related GTP-binding protein RhoA-C [K04513]
- rhocb (108928229): rho-related GTP-binding protein RhoC [K04513]
- 108930482: rho-related GTP-binding protein RhoA-D-like [K04513]
- 108933842: transforming protein RhoA-like [K04513]
- 108939298: rho-related GTP-binding protein RhoA-C [K04513]
- rhoab (108940270): transforming protein RhoA [K04513]
- 108931713: amyloid-beta A4 protein-like [K04520]
- app (108938103): amyloid-beta precursor protein isoform X1 [K04520]
- il1rap (108922149): interleukin 1 receptor accessory protein [K04723]
- 108920818: potassium voltage-gated channel subfamily A member 1-like [K04874]
- 108939292: potassium voltage-gated channel Shaker-related subfamily A member 4 [K04877]
- kcna4 (108940794): potassium voltage-gated channel Shaker-related subfamily A member 4 [K04877]
- 108942545: shaker-related potassium channel tsha2-like [K04879]
- kcnq2b (108918530): potassium voltage-gated channel KQT-like subfamily member 2 [K04927]
- kcnq3 (108937550): potassium voltage-gated channel KQT-like subfamily member 3 [K04928]
- trpc6a (108924678): transient receptor potential cation channel subfamily C member 6 [K04969]
- kdr (108922800): vascular endothelial growth factor receptor 2 isoform X1 [K05098; EC 2.7.10.1]
- 108926537: NT-3 growth factor receptor-like isoform X1 [K05101; EC 2.7.10.1]
- ntrk3b (108940786): NT-3 growth factor receptor-like [K05101; EC 2.7.10.1]
- 108920479: interleukin-1 receptor accessory protein-like 1 [K05170]
- il1rapl2 (108922925): X-linked interleukin-1 receptor accessory protein-like 2 [K05170]

The pathway described above: IgSF CAM signaling - Scleropages formosus (Asian bonytongue)
KEGG pathway sfm04517
